L-cysteine biosynthesis in Channa argus

Class: Amino-acid biosynthesis. Proteins placed by automatic annotation (unreviewed entries).

Sub-pathway: L-cysteine from L-homocysteine and L-serine
Step 1 of 2: cystathionine beta-synthase (EC 4.2.1.22). Genes: EXN66_Car004151 (A0A6G1PE36), EXN66_Car010417 (A0A6G1PWM3)
  L-homocysteine + L-serine = L,L-cystathionine + H2O [RHEA:10112]
Step 2 of 2: cystathionine gamma-lyase (EC 4.4.1.1); homocysteine desulfhydrase (EC 4.4.1.2). Genes: EXN66_Car006513 (A0A6G1PKU0)
  L,L-cystathionine + H2O = 2-oxobutanoate + L-cysteine + NH4(+) [RHEA:14005]
  L-homocysteine + H2O = 2-oxobutanoate + hydrogen sulfide + NH4(+) + H(+) [RHEA:14501]
  L-cysteine + H2O = hydrogen sulfide + pyruvate + NH4(+) + H(+) [RHEA:24931]
  L-homoserine = 2-oxobutanoate + NH4(+) [RHEA:24923]
  L-selenocystathionine + H2O = L-selenocysteine + 2-oxobutanoate + NH4(+) [RHEA:31151]
